L-proline biosynthesis in Methylophaga sulfidovorans

Class: Amino-acid biosynthesis. Proteins placed by automatic annotation (unreviewed entries).

Sub-pathway: L-glutamate 5-semialdehyde from L-glutamate
Step 1 of 2: glutamate 5-kinase (EC 2.7.2.11). Genes: proB (SAMN04488079_105203, A0A1I3X674)
  L-glutamate + ATP = L-glutamyl 5-phosphate + ADP [RHEA:14877]
Step 2 of 2: glutamate-5-semialdehyde dehydrogenase (EC 1.2.1.41). Genes: proA (SAMN04488079_102139, A0A1I3UZA5)
  L-glutamate 5-semialdehyde + phosphate + NADP(+) = L-glutamyl 5-phosphate + NADPH + H(+) [RHEA:19541]

Sub-pathway: L-proline from L-glutamate 5-semialdehyde
Step 1 of 1: pyrroline-5-carboxylate reductase (EC 1.5.1.2). Genes: proC (SAMN04488079_11613, A0A1I4AU42)
  L-proline + NADP(+) = (S)-1-pyrroline-5-carboxylate + NADPH + 2 H(+) [RHEA:14109]
  L-proline + NAD(+) = (S)-1-pyrroline-5-carboxylate + NADH + 2 H(+) [RHEA:14105]
